# Monobactam biosynthesis - Sediminibacterium planctonicum
KEGG pathway sedt00261
Organism: Sediminibacterium planctonicum (Prokaryotes > Bacteria > Bacteroidota > Sediminibacterium)
Derived from the reference map by orthology, which does not show that the pathway is active here.
Class: Metabolism > Biosynthesis of other secondary metabolites

[Reactions]
L-Aspartate => 4-Phospho-L-aspartate. ATP + L-Aspartate <=> ADP + 4-Phospho-L-aspartate (R00480, EC 2.7.2.4). Catalysed by aspartate kinase: lysC (TEGAF0_02890), TEGAF0_11040; bifunctional aspartokinase / homoserine dehydrogenase 1: TEGAF0_17140.
Pyruvate + L-Aspartate 4-semialdehyde => (2S,4S)-4-Hydroxy-2,3,4,5-tetrahydrodipicolinate. L-Aspartate 4-semialdehyde + Pyruvate <=> (2S,4S)-4-Hydroxy-2,3,4,5-tetrahydrodipicolinate + H2O (R10147, EC 4.3.3.7). Catalysed by 4-hydroxy-tetrahydrodipicolinate synthase: dapA (TEGAF0_10350).
(2S,4S)-4-Hydroxy-2,3,4,5-tetrahydrodipicolinate => 2,3,4,5-Tetrahydrodipicolinate. 2,3,4,5-Tetrahydrodipicolinate + NAD+ + H2O <=> (2S,4S)-4-Hydroxy-2,3,4,5-tetrahydrodipicolinate + NADH + H+ (R04198, EC 1.17.1.8). Catalysed by 4-hydroxy-tetrahydrodipicolinate reductase: dapB (TEGAF0_08950).
(2S,4S)-4-Hydroxy-2,3,4,5-tetrahydrodipicolinate => 2,3,4,5-Tetrahydrodipicolinate. 2,3,4,5-Tetrahydrodipicolinate + NADP+ + H2O <=> (2S,4S)-4-Hydroxy-2,3,4,5-tetrahydrodipicolinate + NADPH + H+ (R04199, EC 1.17.1.8). Catalysed by 4-hydroxy-tetrahydrodipicolinate reductase: dapB.

[Other genes on the map]
asd (TEGAF0_22260): aspartate-semialdehyde dehydrogenase [K00133; EC 1.2.1.11]
